One subsystem of EMBL GEMs Andreprevotia chitinilytica DSM 18519, a genome-scale metabolic model of Andreprevotia chitinilytica DSM 18519: 14 reactions and 16 genes.
The model file names no subsystems; reactions are grouped by the subsystem or pathway that their identifiers have in BiGG, VMH, KEGG or MetaCyc, so a group may be only a fragment of its pathway.

- Acetyl-CoA + L-Homoserine <-> CoA + O Acetyl L homoserine in the cytosol. Homoserine O trans acetylase (EC 2.3.1.31), encoded by WP_051710979.1 or (WP_035054696.1 and WP_051710426.1).
- Hydrogen sulfide + O Acetyl L homoserine -> Acetate + H+ + L-Homocysteine in the cytosol. O acetylhomoserine  thiol  lyase (EC 2.5.1.49), encoded by WP_035055575.1.
- S-Adenosyl-L-homocysteine + H2O <-> Adenosine + L-Homocysteine in the cytosol. Adenosylhomocysteinase (EC 3.3.1.1), encoded by WP_035055758.1.
- L-Homocysteine + L-Serine -> L-Cystathionine + H2O in the cytosol. Cystathionine beta synthase (EC 4.2.1.22), encoded by WP_051710252.1.
- L-Cystathionine + H2O -> L-Homocysteine + Ammonium + Pyruvate in the cytosol. Cystathionine b-lyase (EC 4.4.1.8), encoded by WP_035057507.1 or WP_035057511.1.
- 5-Methyltetrahydrofolate + L-Homocysteine -> H+ + L-Methionine + 5,6,7,8-Tetrahydrofolate in the cytosol. Methionine synthase (EC 2.1.1.13), encoded by WP_035054660.1 or WP_051710649.1.
- ATP + H2O + L-Methionine -> S-Adenosyl-L-methionine + Phosphate + Diphosphate in the cytosol. Methionine adenosyltransferase (EC 2.5.1.6), encoded by WP_035055779.1.
- S-Adenosyl-L-methionine + Cytosine <-> S-Adenosyl-L-homocysteine + H+ + 5-Methylcytosine in the cytosol. Cytosine 5 methyltransferase (EC 2.1.1.37), no gene assigned.
- H2O + L-Methionine -> 2-Oxobutanoate + Ammonium + Methanethiol in the cytosol. Methionine g lyase (EC 4.4.1.11), encoded by WP_035054146.1.
- Hydrogen peroxide + L-Methionine -> H2O + L-Methionine Sulfoxide in the cytosol. Methionine oxidation (spontaneous), spontaneous (no gene).
- L-Methionine Sulfoxide + Reduced thioredoxin -> H2O + L-Methionine + Oxidized thioredoxin in the cytosol. L-methionine-S-oxide reductase (EC 1.8.4.14), encoded by WP_035051546.1 or (WP_035051546.1 and WP_035052847.1) or (WP_035051546.1 and WP_035053226.1).
- Hydrogen peroxide + L-Methionine -> H2O + L-methionine-R-sulfoxide in the cytosol. Methionine oxidation 2 (spontaneous), spontaneous (no gene).
- L-methionine-R-sulfoxide + Reduced thioredoxin -> H2O + L-Methionine + Oxidized thioredoxin in the cytosol. L-methionine-R-sulfoxide reductase (EC 1.8.4.14), encoded by (WP_035052847.1 and WP_035055608.1) or (WP_035053226.1 and WP_035055608.1).
- 5-Methyltetrahydrofolate + L-Homocysteine -> L-Methionine + 5,6,7,8-Tetrahydrofolate in the cytosol. METS (EC 2.1.1.13), encoded by WP_035054660.1 or WP_051710649.1.

Genes: WP_035055758.1, WP_035055575.1, WP_035057507.1, WP_035057511.1, WP_051710252.1, WP_051710979.1, WP_035054696.1, WP_051710426.1, WP_035055779.1, WP_035054146.1, WP_035054660.1, WP_051710649.1, WP_035051546.1, WP_035052847.1, WP_035053226.1, WP_035055608.1

Subsystem: Methionine Metabolism